Clade-specific metabolism > Brassicaceae > glucosinolate biosynthesis > methylthioalkylmalate dehydrogenase (IPMDH)
Punica granatum, MapMan bin assignment (PLAZA 5.0)

Identifier: 30.1.1.4
Parent bin: Clade-specific metabolism > Brassicaceae > glucosinolate biosynthesis

Genes assigned to this bin (1):
- PGR102G0990
